A KEGG organism pathway
Organism: Lysinibacillus sp. B2A1 (Prokaryotes > Bacteria > Bacilli > Lysinibacillus)
The steps and any description are KEGG's general ones. This genome's genes are matched to them by orthology.

Reaction sequence 1
1. Phosphatidylethanolamine => Phosphatidyl-N-methylethanolamine. S-Adenosyl-L-methionine + Phosphatidylethanolamine <=> S-Adenosyl-L-homocysteine + Phosphatidyl-N-methylethanolamine (R02056, EC 2.1.1.17). Catalysed by phosphatidylethanolamine/phosphatidyl-N-methylethanolamine N-methyltransferase: C3943_16480.
2. Phosphatidyl-N-methylethanolamine => Phosphatidyl-N-dimethylethanolamine. S-Adenosyl-L-methionine + Phosphatidyl-N-methylethanolamine <=> S-Adenosyl-L-homocysteine + Phosphatidyl-N-dimethylethanolamine (R03424, EC 2.1.1.71). Catalysed by phosphatidylethanolamine/phosphatidyl-N-methylethanolamine N-methyltransferase: C3943_16480.
3. Phosphatidyl-N-dimethylethanolamine => Phosphatidylcholine. S-Adenosyl-L-methionine + Phosphatidyl-N-dimethylethanolamine <=> S-Adenosyl-L-homocysteine + Phosphatidylcholine (R01320, EC 2.1.1.71). Catalysed by phosphatidylethanolamine/phosphatidyl-N-methylethanolamine N-methyltransferase: C3943_16480.

Reaction sequence 2
1. Phosphatidate => CDP-diacylglycerol. CTP + Phosphatidate <=> Diphosphate + CDP-diacylglycerol (R01799, EC 2.7.7.41). Catalysed by phosphatidate cytidylyltransferase: C3943_06300.
2. CDP-diacylglycerol => Phosphatidylserine. CDP-diacylglycerol + L-Serine <=> CMP + Phosphatidylserine (R01800, EC 2.7.8.8). Catalysed by CDP-diacylglycerol---serine O-phosphatidyltransferase: pssA (C3943_11900).
3. Phosphatidylserine => Phosphatidylethanolamine. Phosphatidylserine <=> Phosphatidylethanolamine + CO2 (R02055, EC 4.1.1.65). Catalysed by phosphatidylserine decarboxylase: C3943_11905.

Further reactions
- 1,2-Diacyl-sn-glycerol => Phosphatidate. ATP + 1,2-Diacyl-sn-glycerol <=> ADP + Phosphatidate (R02240, EC 2.7.1.107). Catalysed by diacylglycerol kinase (ATP): C3943_23630.
- sn-Glycero-3-phosphocholine => sn-Glycerol 3-phosphate + Choline. sn-Glycero-3-phosphocholine + H2O <=> Choline + sn-Glycerol 3-phosphate (R01030, EC 3.1.4.46). Catalysed by glycerophosphoryl diester phosphodiesterase: C3943_02700, C3943_05425, C3943_13740, C3943_19350.
- sn-Glycerol 3-phosphate <=> Glycerone phosphate. sn-Glycerol 3-phosphate + NAD+ <=> Glycerone phosphate + NADH + H+ (R00842, EC 1.1.1.94). Catalysed by glycerol-3-phosphate dehydrogenase (NAD(P)+): C3943_08320.
- 1-Acyl-sn-glycerol 3-phosphate => Phosphatidate. Phosphatidate + CoA <=> 1-Acyl-sn-glycerol 3-phosphate + Acyl-CoA (R02241, EC 2.3.1.51). Catalysed by 1-acyl-sn-glycerol-3-phosphate acyltransferase: C3943_24770.
- sn-Glycerol 1-phosphate => Heptaprenylglyceryl phosphate. sn-Glycerol 1-phosphate + all-trans-Heptaprenyl diphosphate <=> Heptaprenylglyceryl phosphate + Diphosphate (R12699, EC 2.5.1.-). Catalysed by heptaprenylglyceryl phosphate synthase: C3943_23675.
- Heptaprenylglycerol => Diacetylheptaprenylglycerol. Heptaprenylglycerol + 2 Acetyl-CoA <=> Diacetylheptaprenylglycerol + 2 CoA (R12701, EC 2.3.1.-). Catalysed by heptaprenylglycerol acetyltransferase: C3943_22385.
- sn-Glycerol 3-phosphate <=> Glycerone phosphate. sn-Glycerol 3-phosphate + NADP+ <=> Glycerone phosphate + NADPH + H+ (R00844, EC 1.1.1.94). Catalysed by glycerol-3-phosphate dehydrogenase (NAD(P)+): C3943_08320.
- sn-Glycerol 3-phosphate <=> Glycerone phosphate. sn-Glycerol 3-phosphate + FAD <=> Glycerone phosphate + FADH2 (R00848, EC 1.1.5.3). Catalysed by glycerol-3-phosphate dehydrogenase: C3943_06705.
- sn-Glycerol 3-phosphate => 1-Acyl-sn-glycerol 3-phosphate. Acyl phosphate + sn-Glycerol 3-phosphate <=> 1-Acyl-sn-glycerol 3-phosphate + Orthophosphate (R12241, EC 2.3.1.275). Catalysed by acyl phosphate:glycerol-3-phosphate acyltransferase: C3943_02560, C3943_08270, C3943_16280.
- Ethanolamine <=> Acetaldehyde. Ethanolamine <=> Acetaldehyde + Ammonia (R00749, EC 4.3.1.7). Catalysed by ethanolamine ammonia-lyase large subunit: C3943_09515; ethanolamine ammonia-lyase small subunit: C3943_09520; ethanolamine utilization protein EutA: C3943_09510.
- sn-Glycero-3-phosphoethanolamine => Ethanolamine + sn-Glycerol 3-phosphate. sn-Glycero-3-phosphoethanolamine + H2O <=> Ethanolamine + sn-Glycerol 3-phosphate (R01470, EC 3.1.4.46). Catalysed by glycerophosphoryl diester phosphodiesterase: C3943_02700, C3943_05425, C3943_13740, C3943_19350.
- CDP-diacylglycerol => Phosphatidylglycerophosphate. CDP-diacylglycerol + sn-Glycerol 3-phosphate <=> CMP + Phosphatidylglycerophosphate (R01801, EC 2.7.8.5). Catalysed by CDP-diacylglycerol---glycerol-3-phosphate 3-phosphatidyltransferase: pgsA (C3943_06520).
- Phosphatidylglycerophosphate => Phosphatidylglycerol. Phosphatidylglycerophosphate + H2O <=> Phosphatidylglycerol + Orthophosphate (R02029, EC 3.1.3.27). Catalysed by phosphatidylglycerophosphatase: C3943_11910.
- Phosphatidylglycerol => Cardiolipin. 2 Phosphatidylglycerol <=> Cardiolipin + Glycerol (R07390, EC 2.7.8.-). Catalysed by cardiolipin synthase A/B: cls (C3943_24420).

Other genes on the map
- C3943_20460: alpha/beta hydrolase [K01048; EC 3.1.1.5]

The pathway described above: Glycerophospholipid metabolism - Lysinibacillus sp. B2A1
KEGG pathway lyb00564
Class: Metabolism > Lipid metabolism

Modules complete in this genome
- Phosphatidylcholine (PC) biosynthesis, PE => PC (M00091)
- Phosphatidylethanolamine (PE) biosynthesis, PA => PS => PE (M00093)
